Organism: Actinobacillus succinogenes 130Z. Proteins placed by automatic annotation (unreviewed entries).

Sub-pathway: FAD from FMN
Step 1 of 1: FAD synthase (EC 2.7.7.2); riboflavin kinase (EC 2.7.1.26). Genes: Asuc_1877 (A6VQI1)
  FMN + ATP + H(+) = FAD + diphosphate [RHEA:17237]
  riboflavin + ATP = FMN + ADP + H(+) [RHEA:14357]

Pathway: FAD biosynthesis (cofactor biosynthesis) in Actinobacillus succinogenes 130Z.
